L-lysine biosynthesis via DAP pathway in Candidatus Viridilinea mediisalina

Class: Amino-acid biosynthesis. Proteins placed by automatic annotation (unreviewed entries).

Sub-pathway: (S)-tetrahydrodipicolinate from L-aspartate
Step 1 of 4: aspartate kinase (EC 2.7.2.4). Genes: CJ255_12795 (A0A2A6RI72)
  L-aspartate + ATP = 4-phospho-L-aspartate + ADP [RHEA:23776]

Sub-pathway: L-lysine from DL-2,6-diaminopimelate
Step 1 of 1: diaminopimelate decarboxylase (EC 4.1.1.20). Genes: lysA (CJ255_17425, A0A2A6RFX3)
  meso-2,6-diaminopimelate + H(+) = L-lysine + CO2 [RHEA:15101]
